Target: Tekt1
Organism: Mus musculus (translated from human by orthology)
Identifier: Q9DAJ2
Protein name: Tektin-1

Regulation collected from pathway and interaction resources:
- Foxj1 (Forkhead box protein J1) induces transcription of Tekt1 [SIGNOR; PMID 23822649]
- Binding partners, no direction known: Bysl [InnateDB, IntAct; PMID 25416956, 30886144]; Cchcr1 [HuRI, IntAct; PMID 25416956, 32296183]; Efhc1 [HINT, HuRI; PMID 36191189]; Hgs [HINT, HuRI, IntAct; PMID 26871637, 32296183]; Hnrnph2 [HuRI, IntAct; PMID 25416956, 32296183]; Prkag1 [HuRI, IntAct; PMID 25416956, 32296183]